Monobactam biosynthesis - Pochonia chlamydosporia
KEGG pathway pchm00261
Organism: Pochonia chlamydosporia (Eukaryotes > Fungi > Ascomycetes > Sordariomycetes)
The steps and any description are KEGG's general ones. This genome's genes are matched to them by orthology.
Only part of this genome's gene assignments is listed here.
Class: Metabolism > Biosynthesis of other secondary metabolites

[Reactions]
L-Aspartate => 4-Phospho-L-aspartate. ATP + L-Aspartate <=> ADP + 4-Phospho-L-aspartate (R00480, EC 2.7.2.4). Catalysed by aspartate kinase: VFPPC_09812.
Sulfate => Adenylyl sulfate. ATP + Sulfate <=> Diphosphate + Adenylyl sulfate (R00529, EC 2.7.7.4). Catalysed by sulfate adenylyltransferase: VFPPC_04607.

[Other genes on the map]
VFPPC_04712: aspartate-semialdehyde dehydrogenase [K00133; EC 1.2.1.11]
